Organism: Rhinoptilus africanus. Proteins placed by automatic annotation (unreviewed entries).

Other members. Genes: Papss2 (RHIAFR_R09771, A0A7L1IL22)

Pathway: sulfate assimilation (sulfur metabolism) in Rhinoptilus africanus.
